Pathway: Alanine, aspartate and glutamate metabolism - Heyndrickxia vini
KEGG pathway bvj00250
Organism: Heyndrickxia vini (Prokaryotes > Bacteria > Bacilli > Heyndrickxia)
Derived from the reference map by orthology, which does not show that the pathway is active here.
Only part of this genome's gene assignments is listed here.
Class: Metabolism > Amino acid metabolism

[Reactions]
Succinate semialdehyde => Succinate. Succinate semialdehyde + NAD+ + H2O <=> Succinate + NADH + H+ (R00713, EC 1.2.1.16). Catalysed by succinate-semialdehyde dehydrogenase / glutarate-semialdehyde dehydrogenase: I5776_01450.
Succinate semialdehyde => Succinate. Succinate semialdehyde + NADP+ + H2O <=> Succinate + NADPH + H+ (R00714, EC 1.2.1.16, 1.2.1.79). Catalysed by succinate-semialdehyde dehydrogenase / glutarate-semialdehyde dehydrogenase: I5776_01450.
L-Glutamate <=> Ammonia + 2-Oxoglutarate. L-Glutamate + NAD+ + H2O <=> 2-Oxoglutarate + Ammonia + NADH + H+ (R00243, EC 1.4.1.2). Catalysed by glutamate dehydrogenase: I5776_06250, I5776_09000.
L-Glutamate <=> Ammonia + 2-Oxoglutarate. L-Glutamate + NADP+ + H2O <=> 2-Oxoglutarate + Ammonia + NADPH + H+ (R00248, EC 1.4.1.13, 1.4.1.4). Catalysed by glutamate dehydrogenase (NADP+): gdhA (I5776_16395); glutamate synthase (NADPH) large chain: gltB (I5776_16145); glutamate synthase (NADPH) small chain: I5776_16150.
L-Glutamine + 2-Oxoglutarate => L-Glutamate. 2 L-Glutamate + NADP+ <=> L-Glutamine + 2-Oxoglutarate + NADPH + H+ (R00114, EC 1.4.1.13). Catalysed by glutamate synthase (NADPH) large chain: gltB; glutamate synthase (NADPH) small chain: I5776_16150.
L-Glutamate => L-Glutamine. ATP + L-Glutamate + Ammonia <=> ADP + Orthophosphate + L-Glutamine (R00253, EC 6.3.1.2). Catalysed by glutamine synthetase: glnA (I5776_12155).
L-Glutamine => Ammonia + L-Glutamate. L-Glutamine + H2O <=> L-Glutamate + Ammonia (R00256, EC 3.5.1.2, 6.3.5.5). Catalysed by glutaminase: glsA (I5776_11900); carbamoyl-phosphate synthase large subunit: carB (I5776_11985), carB (I5776_13050); carbamoyl-phosphate synthase small subunit: I5776_11990, carA (I5776_13055); phosphoribosylformylglycinamidine synthase subunit PurQ / glutaminase: purQ (I5776_19370).
L-Glutamine => Carbamoyl phosphate. 2 ATP + L-Glutamine + HCO3- + H2O <=> 2 ADP + Orthophosphate + L-Glutamate + Carbamoyl phosphate (R00575, EC 6.3.5.5). Catalysed by carbamoyl-phosphate synthase large subunit: carB; carbamoyl-phosphate synthase small subunit: I5776_11990, carA.
2-Oxoglutaramate => 2-Oxoglutarate. 2-Oxoglutaramate + H2O <=> 2-Oxoglutarate + Ammonia (R00269, EC 3.5.1.3). Catalysed by omega-amidase: I5776_10840.
L-Glutamine => D-Glucosamine 6-phosphate. L-Glutamine + D-Fructose 6-phosphate <=> L-Glutamate + D-Glucosamine 6-phosphate (R00768, EC 2.6.1.16). Catalysed by glutamine---fructose-6-phosphate transaminase (isomerizing): glmS (I5776_01040), glmS (I5776_04505).
L-Glutamine => 5-Phosphoribosylamine. 5-Phosphoribosylamine + Diphosphate + L-Glutamate <=> L-Glutamine + 5-Phospho-alpha-D-ribose 1-diphosphate + H2O (R01072, EC 2.4.2.14). Catalysed by amidophosphoribosyltransferase: I5776_19360.
(S)-1-Pyrroline-5-carboxylate <=> L-Glutamate. (S)-1-Pyrroline-5-carboxylate + NAD+ + 2 H2O <=> L-Glutamate + NADH + H+ (R00707, EC 1.2.1.88). Catalysed by 1-pyrroline-5-carboxylate dehydrogenase: pruA (I5776_17970).
(S)-1-Pyrroline-5-carboxylate <=> L-Glutamate. (S)-1-Pyrroline-5-carboxylate + NADP+ + 2 H2O <=> L-Glutamate + NADPH + H+ (R00708, EC 1.2.1.88). Catalysed by 1-pyrroline-5-carboxylate dehydrogenase: pruA.
Pyruvate => L-Alanine. L-Alanine + NAD+ + H2O <=> Pyruvate + Ammonia + NADH + H+ (R00396, EC 1.4.1.1). Catalysed by alanine dehydrogenase: ald (I5776_16605).
2-Oxosuccinamate => Oxaloacetate. 2-Oxosuccinamate + H2O <=> Oxaloacetate + Ammonia (R00348, EC 3.5.1.3). Catalysed by omega-amidase: I5776_10840.
L-Aspartate <=> Oxaloacetate. L-Aspartate + 2-Oxoglutarate <=> Oxaloacetate + L-Glutamate (R00355, EC 2.6.1.1). Catalysed by aspartate aminotransferase: I5776_09275.
L-Aspartate => Oxaloacetate. L-Aspartate + H2O + Oxygen <=> Oxaloacetate + Ammonia + Hydrogen peroxide (R00357, EC 1.4.3.16). Catalysed by L-aspartate oxidase: nadB (I5776_07505).
L-Asparagine => L-Aspartate. L-Asparagine + H2O <=> L-Aspartate + Ammonia (R00485, EC 3.5.1.1). Catalysed by L-asparaginase: I5776_09010.
L-Aspartate => Fumarate. L-Aspartate <=> Fumarate + Ammonia (R00490, EC 4.3.1.1). Catalysed by aspartate ammonia-lyase: aspA (I5776_11865).
L-Aspartate <=> L-Asparagine. ATP + L-Aspartate + L-Glutamine + H2O <=> AMP + Diphosphate + L-Asparagine + L-Glutamate (R00578, EC 6.3.5.4). Catalysed by asparagine synthase (glutamine-hydrolysing): asnB (I5776_06520), asnB (I5776_20420).
L-Aspartate => N6-(1,2-Dicarboxyethyl)-AMP. GTP + IMP + L-Aspartate <=> GDP + Orthophosphate + N6-(1,2-Dicarboxyethyl)-AMP (R01135, EC 6.3.4.4). Catalysed by adenylosuccinate synthase: I5776_21200.
N6-(1,2-Dicarboxyethyl)-AMP => Fumarate. N6-(1,2-Dicarboxyethyl)-AMP <=> Fumarate + AMP (R01083, EC 4.3.2.2). Catalysed by adenylosuccinate lyase: purB (I5776_19385).
L-Aspartate => N-Carbamoyl-L-aspartate. Carbamoyl phosphate + L-Aspartate <=> Orthophosphate + N-Carbamoyl-L-aspartate (R01397, EC 2.1.3.2). Catalysed by aspartate carbamoyltransferase catalytic subunit: I5776_13065.
L-Aspartate => N-(L-Arginino)succinate. ATP + L-Citrulline + L-Aspartate <=> AMP + Diphosphate + N-(L-Arginino)succinate (R01954, EC 6.3.4.5). Catalysed by argininosuccinate synthase: I5776_11975.
N-(L-Arginino)succinate => Fumarate. N-(L-Arginino)succinate <=> Fumarate + L-Arginine (R01086, EC 4.3.2.1). Catalysed by argininosuccinate lyase: argH (I5776_03865), argH (I5776_11970).
